Pathway: Novobiocin biosynthesis - Candidatus Methanoplasma termitum
KEGG pathway mear00401
Organism: Candidatus Methanoplasma termitum (Prokaryotes > Archaea > Thermoplasmatota > Methanoplasma)
The steps and any description are KEGG's general ones. This genome's genes are matched to them by orthology.
Class: Metabolism > Biosynthesis of other secondary metabolites

Reactions
- L-Tyrosine <=> 3-(4-Hydroxyphenyl)pyruvate. L-Tyrosine + 2-Oxoglutarate <=> 3-(4-Hydroxyphenyl)pyruvate + L-Glutamate (R00734, EC 2.6.1.1, 2.6.1.9). Catalysed by aspartate aminotransferase: aspC1 (Mpt1_c01680), Mpt1_c13100; histidinol-phosphate aminotransferase: aspC3 (Mpt1_c02410).
- Prephenate => 3-(4-Hydroxyphenyl)pyruvate. Prephenate + NAD+ <=> 3-(4-Hydroxyphenyl)pyruvate + CO2 + NADH + H+ (R01728, EC 1.3.1.12). Catalysed by chorismate mutase / prephenate dehydrogenase: aroQ (Mpt1_c10450).
